Organism: Onchocerca flexuosa. Proteins placed by automatic annotation (unreviewed entries).

Sub-pathway: UDP-alpha-D-xylose from UDP-alpha-D-glucuronate
Step 1 of 1: UDP-glucuronate decarboxylase (EC 4.1.1.35). Genes: OFLC_LOCUS13386 (A0A183I0X4), X798_00469 (A0A238C6M4)
  UDP-alpha-D-glucuronate + H(+) = UDP-alpha-D-xylose + CO2 [RHEA:23916]

Pathway: UDP-alpha-D-xylose biosynthesis (nucleotide-sugar biosynthesis) in Onchocerca flexuosa.
